L-isoleucine biosynthesis in Pontixanthobacter gangjinensis

Class: Amino-acid biosynthesis. Proteins placed by automatic annotation (unreviewed entries).

Sub-pathway: L-isoleucine from 2-oxobutanoate
Step 1 of 4: acetolactate synthase (EC 2.2.1.6). Genes: ilvN (GRI36_09425, A0A6I4SMU3), ilvB (GRI36_09420, A0A6I4SN28)
  2 pyruvate + H(+) = (2S)-2-acetolactate + CO2 [RHEA:25249]
Step 2 of 4: ketol-acid reductoisomerase (NADP(+)) (EC 1.1.1.86); ketol-acid reductoisomerase [NAD(P)(+)] (EC 1.1.1.383). Genes: ilvC (GRI36_09430, A0A6I4SPW4)
  (2R)-2,3-dihydroxy-3-methylbutanoate + NADP(+) = (2S)-2-acetolactate + NADPH + H(+) [RHEA:22068]
  (2R,3R)-2,3-dihydroxy-3-methylpentanoate + NADP(+) = (S)-2-ethyl-2-hydroxy-3-oxobutanoate + NADPH + H(+) [RHEA:13493]
Step 3 of 4: dihydroxy-acid dehydratase (EC 4.2.1.9). Genes: ilvD (GRI36_08155, A0A6I4SME9)
  (2R)-2,3-dihydroxy-3-methylbutanoate = 3-methyl-2-oxobutanoate + H2O [RHEA:24809]
  (2R,3R)-2,3-dihydroxy-3-methylpentanoate = (S)-3-methyl-2-oxopentanoate + H2O [RHEA:27694]
Step 4 of 4: branched-chain-amino-acid transaminase (EC 2.6.1.42). Genes: GRI36_06875 (A0A6I4SPK1)
  L-leucine + 2-oxoglutarate = 4-methyl-2-oxopentanoate + L-glutamate [RHEA:18321]
  L-valine + 2-oxoglutarate = 3-methyl-2-oxobutanoate + L-glutamate [RHEA:24813]
  L-isoleucine + 2-oxoglutarate = (S)-3-methyl-2-oxopentanoate + L-glutamate [RHEA:24801]
